A KEGG organism pathway
Organism: Dipodomys ordii (Ord's kangaroo rat) (Eukaryotes > Animals > Mammals > Rodents)
The steps and any description are KEGG's general ones. This genome's genes are matched to them by orthology.

[Genes]
  Polr1a (106000222): DNA-directed RNA polymerase I subunit RPA1 [K02999; EC 2.7.7.6]
  Polr1h (105997068): DNA-directed RNA polymerase I subunit RPA12 [K03000]
  Polr1b (105988299): DNA-directed RNA polymerase I subunit RPA2 [K03002; EC 2.7.7.6]
  Polr1f (105991417): DNA-directed RNA polymerase I subunit RPA43 [K03004]
  Polr1e (105993350): DNA-directed RNA polymerase I subunit RPA49 [K03005]
  Polr2a (105983471): DNA-directed RNA polymerase II subunit RPB1 [K03006; EC 2.7.7.6]
  Polr2l (105982780): LOW QUALITY PROTEIN: DNA-directed RNA polymerases I, II, and III subunit RPABC5 [K03007]
  Polr2j (105997346): DNA-directed RNA polymerase II subunit RPB11-a [K03008]
  Polr2k (105982760): DNA-directed RNA polymerases I, II, and III subunit RPABC4 [K03009]
  Polr2b (105980199): DNA-directed RNA polymerase II subunit RPB2 [K03010; EC 2.7.7.6]
  Polr2c (105994454): DNA-directed RNA polymerase II subunit RPB3 [K03011]
  Polr2d (105995150): DNA-directed RNA polymerase II subunit RPB4 [K03012]
  Polr2e (105990469): DNA-directed RNA polymerases I, II, and III subunit RPABC1 [K03013]
  Polr2f (105992109): DNA-directed RNA polymerases I, II, and III subunit RPABC2 [K03014]
  Polr2g (105995267): DNA-directed RNA polymerase II subunit RPB7 [K03015]
  106001311: DNA-directed RNA polymerase II subunit RPB7 [K03015]
  Polr2h (105998341): DNA-directed RNA polymerases I, II, and III subunit RPABC3 isoform X1 [K03016]
  Polr2i (105993112): DNA-directed RNA polymerase II subunit RPB9 [K03017]
  Polr3a (105992683): DNA-directed RNA polymerase III subunit RPC1 isoform X1 [K03018; EC 2.7.7.6]
  Polr3k (105981951): DNA-directed RNA polymerase III subunit RPC11 [K03019]
  Polr1d (105993937): DNA-directed RNA polymerases I and III subunit RPAC2 [K03020]
  Polr3b (105990237): DNA-directed RNA polymerase III subunit RPC2 [K03021; EC 2.7.7.6]
  Polr3h (105992065): DNA-directed RNA polymerase III subunit RPC8 [K03022]
  Polr3c (105987131): DNA-directed RNA polymerase III subunit RPC3 [K03023]
  Polr3g (105985368): DNA-directed RNA polymerase III subunit RPC7 [K03024]
  Polr3gl (105987092): DNA-directed RNA polymerase III subunit RPC7 [K03024]
  Polr3f (105993712): DNA-directed RNA polymerase III subunit RPC6 [K03025]
  Polr3d (105999444): DNA-directed RNA polymerase III subunit RPC4 [K03026]
  Polr1c (105987806): DNA-directed RNA polymerases I and III subunit RPAC1 [K03027]
  Polr3e (105982205): DNA-directed RNA polymerase III subunit RPC5 [K14721]
  Polr2m (105980958): DNA-directed RNA polymerase II subunit GRINL1A [K21987]
  Crcp (105998504): DNA-directed RNA polymerase III subunit RPC9 [K25304]
  Polr1g (105998115): DNA-directed RNA polymerase I subunit RPA34 [K25436]

This pathway is RNA polymerase - Dipodomys ordii (Ord's kangaroo rat).
KEGG pathway dord03020
Class: Genetic Information Processing > Transcription
